One subsystem of EMBL GEMs Clostridium acidisoli DSM 12555, a genome-scale metabolic model of Clostridium acidisoli DSM 12555: 5 reactions and 5 genes.
The model file names no subsystems; reactions are grouped by the subsystem or pathway that their identifiers have in BiGG, VMH, KEGG or MetaCyc, so a group may be only a fragment of its pathway.

- DCMP + H+ + H2O <=> DUMP + Ammonium in the cytosol. DCMP deaminase (EC 3.5.4.12), encoded by WP_084117417.1.
- CTP + H+ + H2O => Ammonium + UTP in the cytosol. DCTP deaminase (EC 3.5.4.13), encoded by WP_084114768.1.
- Cytosine + Alpha-D-Ribose 1-phosphate => Cytidine + Phosphate in the cytosol. Pyrimidine-nucleoside phosphorylase (cytosine) (EC 2.4.2.2), encoded by WP_084113507.1.
- Cytidine + ITP => CMP + H+ + IDP in the cytosol. ITP:cytidine 5'-phosphotransferase (EC 2.7.1.48), encoded by WP_084114820.1.
- ITP + Uridine => H+ + IDP + UMP in the cytosol. Uridine kinase (ITP:Uridine) (EC 2.7.1.48), encoded by WP_084114820.1 or WP_084115628.1.

Subsystem: Pyrimidine metabolism